Organism: Azospirillum palustre. Proteins placed by automatic annotation (unreviewed entries).

Sub-pathway: L-kynurenine from L-tryptophan
Step 1 of 2: tryptophan 2,3-dioxygenase (EC 1.13.11.11). Genes: kynA (CRT60_22185, A0A2B8BE11)
  L-tryptophan + O2 = N-formyl-L-kynurenine [RHEA:24536]

Pathway: L-tryptophan degradation via kynurenine pathway (amino-acid degradation) in Azospirillum palustre.
